Galactose metabolism in Niabella ginsenosidivorans

Class: Carbohydrate metabolism. Proteins placed by automatic annotation (unreviewed entries).

Member: galactokinase (EC 2.7.1.6). Genes: galK (A8C56_08295, A0A1A9I2P1)
  alpha-D-galactose + ATP = alpha-D-galactose 1-phosphate + ADP + H(+) [RHEA:13553]
Member: UDP-glucose 4-epimerase (EC 5.1.3.2). Genes: A8C56_21685 (A0A1A9I994)
  UDP-alpha-D-glucose = UDP-alpha-D-galactose [RHEA:22168]
